RNA processing > pre-mRNA splicing > spliceosome-associated non-snRNP MOS4-associated complex (MAC) > associated components
Amborella trichopoda, MapMan bin assignment (PLAZA 5.0)

Identifier: 16.2.5.2
Parent bin: RNA processing > pre-mRNA splicing > spliceosome-associated non-snRNP MOS4-associated complex (MAC)
Child terms with annotated genes: RNA processing > pre-mRNA splicing > spliceosome-associated non-snRNP MOS4-associated complex (MAC) > associated components > component MAC5 (3); RNA processing > pre-mRNA splicing > spliceosome-associated non-snRNP MOS4-associated complex (MAC) > associated components > component Bud13 (1); RNA processing > pre-mRNA splicing > spliceosome-associated non-snRNP MOS4-associated complex (MAC) > associated components > component Prp17 (2); RNA processing > pre-mRNA splicing > spliceosome-associated non-snRNP MOS4-associated complex (MAC) > associated components > component SKIP/MAC6 (2); RNA processing > pre-mRNA splicing > spliceosome-associated non-snRNP MOS4-associated complex (MAC) > associated components > component MAC7 (2); RNA processing > pre-mRNA splicing > spliceosome-associated non-snRNP MOS4-associated complex (MAC) > associated components > component ISY1/MAC8 (2); RNA processing > pre-mRNA splicing > spliceosome-associated non-snRNP MOS4-associated complex (MAC) > associated components > component SYF1/MAC9 (2); RNA processing > pre-mRNA splicing > spliceosome-associated non-snRNP MOS4-associated complex (MAC) > associated components > component CRN/MAC10 (1); RNA processing > pre-mRNA splicing > spliceosome-associated non-snRNP MOS4-associated complex (MAC) > associated components > component SYF2 (1); RNA processing > pre-mRNA splicing > spliceosome-associated non-snRNP MOS4-associated complex (MAC) > associated components > component MOS2 (1); RNA processing > pre-mRNA splicing > spliceosome-associated non-snRNP MOS4-associated complex (MAC) > associated components > component Bud31 (2)

RNA processing > pre-mRNA splicing > spliceosome-associated non-snRNP MOS4-associated complex (MAC) > associated components > component MAC5 (3):
- ATR0584G087
- ATR0584G134
- ATR0584G244

RNA processing > pre-mRNA splicing > spliceosome-associated non-snRNP MOS4-associated complex (MAC) > associated components > component Bud13 (1):
ATR0665G406

RNA processing > pre-mRNA splicing > spliceosome-associated non-snRNP MOS4-associated complex (MAC) > associated components > component Prp17 (2):
- ATR0810G196
- ATR0810G235

RNA processing > pre-mRNA splicing > spliceosome-associated non-snRNP MOS4-associated complex (MAC) > associated components > component SKIP/MAC6 (2):
ATR0705G182, ATR0767G058

RNA processing > pre-mRNA splicing > spliceosome-associated non-snRNP MOS4-associated complex (MAC) > associated components > component MAC7 (2):
ATR0564G498, ATR0564G340

RNA processing > pre-mRNA splicing > spliceosome-associated non-snRNP MOS4-associated complex (MAC) > associated components > component ISY1/MAC8 (2):
ATR0051G034 ATR0772G105

RNA processing > pre-mRNA splicing > spliceosome-associated non-snRNP MOS4-associated complex (MAC) > associated components > component SYF1/MAC9 (2):
ATR0564G130, ATR0753G017

RNA processing > pre-mRNA splicing > spliceosome-associated non-snRNP MOS4-associated complex (MAC) > associated components > component CRN/MAC10 (1):
ATR0559G071

RNA processing > pre-mRNA splicing > spliceosome-associated non-snRNP MOS4-associated complex (MAC) > associated components > component SYF2 (1):
ATR0665G437

RNA processing > pre-mRNA splicing > spliceosome-associated non-snRNP MOS4-associated complex (MAC) > associated components > component MOS2 (1):
ATR0579G060

RNA processing > pre-mRNA splicing > spliceosome-associated non-snRNP MOS4-associated complex (MAC) > associated components > component Bud31 (2):
ATR0796G338, ATR0705G200
